Menaquinone biosynthesis in Croceibacterium atlanticum

Class: Quinol/quinone metabolism. Proteins placed by automatic annotation (unreviewed entries).

Sub-pathway: menaquinol from 1,4-dihydroxy-2-naphthoate
Step 2 of 2: demethylmenaquinone methyltransferase (EC 2.1.1.163); 2-methoxy-6-polyprenyl-1,4-benzoquinol methylase (EC 2.1.1.201). Genes: ubiE_2 (WYH_01646, A0A0F7KTV7)
  a 2-demethylmenaquinol + S-adenosyl-L-methionine = a menaquinol + S-adenosyl-L-homocysteine + H(+) [RHEA:42640]
  a 2-methoxy-6-(all-trans-polyprenyl)benzene-1,4-diol + S-adenosyl-L-methionine = a 5-methoxy-2-methyl-3-(all-trans-polyprenyl)benzene-1,4-diol + S-adenosyl-L-homocysteine + H(+) [RHEA:28286]
